EMBL GEMs Clostridium cellulovorans 743B: Galactose metabolism
Organism: Clostridium cellulovorans 743B
6 reactions and 5 genes.
The model file names no subsystems; reactions are grouped by the subsystem or pathway that their identifiers have in BiGG, VMH, KEGG or MetaCyc, so a group may be only a fragment of its pathway.

1. 6-phospho-beta-galactosidase
   H2O + Lactose-6-phosphate → D-Glucose + D-Galactose 6-phosphate  (cytosol)
   Genes: WP_010076042.1

2. Galactose-6-phosphate isomerase
   D-Galactose 6-phosphate ⇌ D-Tagatose 6-phosphate  (cytosol)

3. Galactose 1 phosphate uridylyltransferase, EC 2.7.7.64
   Alpha-D-Galactose 1-phosphate + H+ + UTP ⇌ Diphosphate + UDPgalactose  (cytosol)
   Genes: WP_010074753.1 or WP_013291964.1

4. Raffinose galactohydrolase, EC 3.2.1.22
   H2O + Raffinose → D-Galactose + Sucrose  (cytosol)
   Genes: WP_010076690.1

5. Beta-glucuronidase (tryptophanyl)
   H2O + Tryptophanyl-beta-D-glucuronide → D-Glucuronate + H+ + L-Tryptophan  (cytosol)
   Genes: WP_010074750.1

6. Glucuronosyltransferase (tryptophanyl)
   L-Tryptophan + UDP-D-glucuronate ⇌ UDP + Tryptophanyl-beta-D-glucuronide  (cytosol)